CTP biosynthesis via de novo pathway in Lepisosteus oculatus

Class: Pyrimidine metabolism. Proteins placed by automatic annotation (unreviewed entries).

Sub-pathway: CTP from UDP
Step 2 of 2: CTP synthase (glutamine hydrolyzing) (EC 6.3.4.2). Genes: ENSLOCG00000003415.1 (W5M6Q0)
  UTP + L-glutamine + ATP + H2O = CTP + L-glutamate + ADP + phosphate + 2 H(+) [RHEA:26426]
